Exchange and demand reactions in Hydrogenophaga aromaticivorans
Subsystem of Hydrogenophaga_aromaticivorans_glc_nh3 (FreilichLab/Supplementary_methanogenesis), a genome-scale metabolic model of Hydrogenophaga aromaticivorans. It holds 72 reactions.

Boundary reactions, extracellular_0, both ways: Acetate; L-Valine; Mn2+; Cd2+; L-Histidine; L-Leucine; Phosphate; Myristic acid; Dulcose; Zn2+; Mg; Nitrate; Fe(III)dicitrate; D-Fructose; H2O; NH3; Propionate; Benzene; Palmitate; Na+; Fe2+; TRHL; ocdca; Maltose; Cl-; Ca2+; Amylotriose; Ursin; Glycerol-3-phosphate; H+; Cu2+; fe3; Cbl; K+; Sucrose; H2S2O3; D-Mannitol; L-Glutamate; Citrate; Salicin; L-Isoleucine; Formate; Hg2+; Maltohexaose; L-Lysine; L-Aspartate; o-Xylene; Thiamin; L-Glutamine; Sorbitol; Pb; Putrescine; Fumarate; Isobutyrate; Glycine; Co2+; PPi; GLUM; D-Mannose; Aminoethanol; Spermidine; Sulfate; Succinate; H2S; chromate; N-Acetyl-D-glucosamine.
Boundary reactions, cytosol_0, both ways: Biomass; glycogen(n-1); S-Adenosyl-4-methylthio-2-oxobutanoate.
Boundary reactions, extracellular_0, leaves the system: CO2; O2; D-Glucose.